# Nucleotide metabolism > pyrimidines > phosphotransfers

Organism: Actinidia chinensis
Source: MapMan bin assignment (PLAZA 5.0)

Nucleotide metabolism > pyrimidines > phosphotransfers > uridylate kinase (4):
- Actinidia05795
- Actinidia33294
- Actinidia31789
- Actinidia25021

Nucleotide metabolism > pyrimidines > phosphotransfers > plastidial UMP kinase (PUMPKIN) (2):
Actinidia06646, Actinidia09828

Identifier: 6.2.3
Parent bin: Nucleotide metabolism > pyrimidines
Child terms with annotated genes: Nucleotide metabolism > pyrimidines > phosphotransfers > uridylate kinase (4); Nucleotide metabolism > pyrimidines > phosphotransfers > plastidial UMP kinase (PUMPKIN) (2)
